Organism: Actinidia chinensis
Source: MapMan bin assignment (PLAZA 5.0)

Genes assigned to this bin (2):
- Actinidia30910
- Actinidia05750

MapMan bin: Protein translocation > nucleus > nucleocytoplasmic transport > cargo receptor activities > transport karyopherin (XPO5)
Identifier: 23.5.1.2.13
Parent bin: Protein translocation > nucleus > nucleocytoplasmic transport > cargo receptor activities
